Sphingolipid metabolism in Microbacterium tenebrionis
Subsystem of 2736605.3 (emmamglass/ProbioticsAndWomensHealth), a genome-scale metabolic model of Microbacterium tenebrionis. It holds 4 reactions and 6 genes.
The model file names no subsystems; reactions are grouped by the subsystem or pathway that their identifiers have in BiGG, VMH, KEGG or MetaCyc, so a group may be only a fragment of its pathway.
Gene identifiers with a prefix, such as nfr:ERS450000_03561, appear to be sequence matches in KEGG and can belong to other species.

1. N-Acylsphingosine amidohydrolase (rxn15216_c), EC 3.5.1.23
   Ceramide + H2O ⇌ Sphingoid + Fatty acid  (cytosol)
   Genes: nfr:ERS450000_03561

2. Sulfatide sulfohydrolase (rxn06798_c), EC 3.1.6.1, 3.1.6.8
   Sulfatide + H2O ⇌ Sulfate + H+ + Cerebroside  (cytosol)
   Genes: vir:X953_15095

3. Acylneuraminyl hydrolase (rxn15443_c), EC 3.2.1.18
   Cerebroside + 5-acetamido-3,5-dideoxy-D-glycero-beta-D-galacto-non-2-ulopyranosonate ⇌ GM4 + H2O  (cytosol)
   Genes: art:Arth_0543 or bbf:BBB_1791 or arn:CGK93_03325

4. R06099 (rxn15402_c), EC 3.2.1.23
   LacCer + H2O ⇌ alpha-D-Galactose + Glucocerebroside  (cytosol)
   Genes: ttj:TTHB032